A KEGG organism pathway
Organism: Methylocystis bryophila (Prokaryotes > Bacteria > Alphaproteobacteria > Methylocystis)
Projected from a reference pathway through KEGG orthologs, so not all of it need apply to this organism.

Reaction sequence 1:
1. Phosphatidylethanolamine => Phosphatidyl-N-methylethanolamine. S-Adenosyl-L-methionine + Phosphatidylethanolamine <=> S-Adenosyl-L-homocysteine + Phosphatidyl-N-methylethanolamine (R02056, EC 2.1.1.17). Catalysed by phosphatidylethanolamine/phosphatidyl-N-methylethanolamine N-methyltransferase: B1812_03890, B1812_12650.
2. Phosphatidyl-N-methylethanolamine => Phosphatidyl-N-dimethylethanolamine. S-Adenosyl-L-methionine + Phosphatidyl-N-methylethanolamine <=> S-Adenosyl-L-homocysteine + Phosphatidyl-N-dimethylethanolamine (R03424, EC 2.1.1.71). Catalysed by phosphatidylethanolamine/phosphatidyl-N-methylethanolamine N-methyltransferase: B1812_03890, B1812_12650.
3. Phosphatidyl-N-dimethylethanolamine => Phosphatidylcholine. S-Adenosyl-L-methionine + Phosphatidyl-N-dimethylethanolamine <=> S-Adenosyl-L-homocysteine + Phosphatidylcholine (R01320, EC 2.1.1.71). Catalysed by phosphatidylethanolamine/phosphatidyl-N-methylethanolamine N-methyltransferase: B1812_03890, B1812_12650.

Reaction sequence 2:
1. Phosphatidate => CDP-diacylglycerol. CTP + Phosphatidate <=> Diphosphate + CDP-diacylglycerol (R01799, EC 2.7.7.41). Catalysed by phosphatidate cytidylyltransferase: B1812_20430.
2. CDP-diacylglycerol => Phosphatidylserine. CDP-diacylglycerol + L-Serine <=> CMP + Phosphatidylserine (R01800, EC 2.7.8.8). Catalysed by CDP-diacylglycerol---serine O-phosphatidyltransferase: B1812_06130.
3. Phosphatidylserine => Phosphatidylethanolamine. Phosphatidylserine <=> Phosphatidylethanolamine + CO2 (R02055, EC 4.1.1.65). Catalysed by phosphatidylserine decarboxylase: B1812_06135, B1812_16210.

Further reactions:
  1,2-Diacyl-sn-glycerol => Diacylglycerylhomoserine. 1,2-Diacyl-sn-glycerol + S-Adenosyl-L-methionine <=> Diacylglycerylhomoserine + 5'-Methylthioadenosine (R09072). Catalysed by S-adenosylmethionine-diacylglycerol 3-amino-3-carboxypropyl transferase: B1812_17315.
  Diacylglycerylhomoserine => Diacylglyceryl-N,N,N-trimethylhomoserine. Diacylglycerylhomoserine + 3 S-Adenosyl-L-methionine <=> Diacylglyceryl-N,N,N-trimethylhomoserine + 3 S-Adenosyl-L-homocysteine (R09073). Catalysed by S-adenosylmethionine-diacylgycerolhomoserine-N-methlytransferase: B1812_17320.
  Phosphatidylcholine => Choline phosphate + 1,2-Diacyl-sn-glycerol. Phosphatidylcholine + H2O <=> 1,2-Diacyl-sn-glycerol + Choline phosphate (R01312, EC 3.1.4.3). Catalysed by phospholipase C: B1812_09770.
  sn-Glycero-3-phosphocholine => sn-Glycerol 3-phosphate + Choline. sn-Glycero-3-phosphocholine + H2O <=> Choline + sn-Glycerol 3-phosphate (R01030, EC 3.1.4.46). Catalysed by glycerophosphoryl diester phosphodiesterase: B1812_07255.
  sn-Glycerol 3-phosphate <=> Glycerone phosphate. sn-Glycerol 3-phosphate + NAD+ <=> Glycerone phosphate + NADH + H+ (R00842, EC 1.1.1.94). Catalysed by glycerol-3-phosphate dehydrogenase (NAD(P)+): B1812_05195.
  1-Acyl-sn-glycerol 3-phosphate => Phosphatidate. Phosphatidate + CoA <=> 1-Acyl-sn-glycerol 3-phosphate + Acyl-CoA (R02241, EC 2.3.1.51). Catalysed by 1-acyl-sn-glycerol-3-phosphate acyltransferase: B1812_07320.
  sn-Glycerol 3-phosphate <=> Glycerone phosphate. sn-Glycerol 3-phosphate + NADP+ <=> Glycerone phosphate + NADPH + H+ (R00844, EC 1.1.1.94). Catalysed by glycerol-3-phosphate dehydrogenase (NAD(P)+): B1812_05195.
  sn-Glycerol 3-phosphate <=> Glycerone phosphate. sn-Glycerol 3-phosphate + FAD <=> Glycerone phosphate + FADH2 (R00848, EC 1.1.5.3). Catalysed by glycerol-3-phosphate dehydrogenase: B1812_02950; glycerol-3-phosphate dehydrogenase subunit C: B1812_20475.
  sn-Glycerol 3-phosphate => 1-Acyl-sn-glycerol 3-phosphate. Acyl phosphate + sn-Glycerol 3-phosphate <=> 1-Acyl-sn-glycerol 3-phosphate + Orthophosphate (R12241, EC 2.3.1.275). Catalysed by acyl phosphate:glycerol-3-phosphate acyltransferase: B1812_00995.
  Phosphatidylethanolamine => Ethanolamine phosphate + 1,2-Diacyl-sn-glycerol. Phosphatidylethanolamine + H2O <=> 1,2-Diacyl-sn-glycerol + Ethanolamine phosphate (R02052, EC 3.1.4.3). Catalysed by phospholipase C: B1812_09770.
  Ethanolamine <=> Acetaldehyde. Ethanolamine <=> Acetaldehyde + Ammonia (R00749, EC 4.3.1.7). Catalysed by ethanolamine ammonia-lyase large subunit: B1812_11190; ethanolamine ammonia-lyase small subunit: B1812_11195.
  sn-Glycero-3-phosphoethanolamine => Ethanolamine + sn-Glycerol 3-phosphate. sn-Glycero-3-phosphoethanolamine + H2O <=> Ethanolamine + sn-Glycerol 3-phosphate (R01470, EC 3.1.4.46). Catalysed by glycerophosphoryl diester phosphodiesterase: B1812_07255.
  2-Acyl-sn-glycero-3-phosphoethanolamine => Phosphatidylethanolamine. Acyl-[acyl-carrier protein] + 2-Acyl-sn-glycero-3-phosphoethanolamine <=> Acyl-carrier protein + Phosphatidylethanolamine (R04864, EC 2.3.1.40). Catalysed by acyl-[acyl-carrier-protein]-phospholipid O-acyltransferase / long-chain-fatty-acid--[acyl-carrier-protein] ligase: B1812_17055.
  CDP-diacylglycerol => Phosphatidate. CDP-diacylglycerol + H2O <=> CMP + Phosphatidate (R01797, EC 3.6.1.26). Catalysed by CDP-diacylglycerol pyrophosphatase: B1812_09260.
  Phosphatidylglycerol => 1,2-Diacyl-sn-glycerol + 1,2-Diacyl-sn-glycerol. Phosphatidylglycerol + H2O <=> 1,2-Diacyl-sn-glycerol + sn-Glycerol 3-phosphate (R02027, EC 3.1.4.3). Catalysed by phospholipase C: B1812_09770.
  CDP-diacylglycerol + Phosphatidylglycerol => Cardiolipin. Phosphatidylglycerol + CDP-diacylglycerol <=> Cardiolipin + CMP (R02030, EC 2.7.8.41). Catalysed by cardiolipin synthase (CMP-forming): B1812_05440.

Other genes on the map:
  B1812_19250: alpha/beta hydrolase [K01048; EC 3.1.1.5]

The pathway described above: Glycerophospholipid metabolism - Methylocystis bryophila
KEGG pathway mbry00564
Class: Metabolism > Lipid metabolism

Modules complete in this genome:
  Phosphatidylcholine (PC) biosynthesis, PE => PC (M00091)
  Phosphatidylethanolamine (PE) biosynthesis, PA => PS => PE (M00093)
